AGORA2 Bacteroides thetaiotaomicron VPI 5482: Histidine metabolism
Organism: Bacteroides thetaiotaomicron VPI 5482
16 reactions and 14 genes.

1. ATP phosphoribosyltransferase (ATPPRT), EC 2.4.2.17
   ATP + 5-Phospho-alpha-D-ribose 1-diphosphate => Diphosphate + 1-(5-Phosphoribosyl)-ATP  (cytosol)
   Genes: 226186.12.198_1.peg
   MetaNetX MNXR68424

2. phosphoribosyl-ATP pyrophosphatase (PRATPP), EC 3.6.1.31
   H2O + 1-(5-Phosphoribosyl)-ATP => H+ + Diphosphate + 1-(5-Phosphoribosyl)-AMP  (cytosol)
   Genes: 226186.12.1412_5_4.peg
   MetaNetX MNXR4426

3. phosphoribosyl-AMP cyclohydrolase (PRAMPC), EC 3.5.4.19
   H2O + 1-(5-Phosphoribosyl)-AMP => 1-(5-Phosphoribosyl)-5-[(5-phosphoribosylamino)methylideneamino]imidazole-4-carboxamide  (cytosol)
   Genes: 226186.12.1412_5_4.peg
   MetaNetX MNXR4424

4. 1-(5-phosphoribosyl)-5-[(5-phosphoribosylamino)methylideneamino)imidazole-4-carboxamide isomerase (PRMICI), EC 5.3.1.16
   1-(5-Phosphoribosyl)-5-[(5-phosphoribosylamino)methylideneamino]imidazole-4-carboxamide <=> 5-[(5-phospho-1-deoxyribulos-1-ylamino)methylideneamino]-1-(5-phosphoribosyl)imidazole-4-carboxamide  (cytosol)
   Genes: 226186.12.1414_6.peg
   MetaNetX MNXR4439

5. Imidazole-glycerol-3-phosphate synthase (IG3PS), EC 2.4.2.-
   L-glutamine + 5-[(5-phospho-1-deoxyribulos-1-ylamino)methylideneamino]-1-(5-phosphoribosyl)imidazole-4-carboxamide => 5-Amino-1-(5-Phospho-D-ribosyl)imidazole-4-carboxamide + D-erythro-1-(Imidazol-4-yl)glycerol 3-phosphate + L-glutamate + H+  (cytosol)
   Genes: 226186.12.peg.2480 or 6666666.58896.peg.4551
   MetaNetX MNXR31741

6. imidazoleglycerol-phosphate dehydratase (IGPDH), EC 4.2.1.19
   D-erythro-1-(Imidazol-4-yl)glycerol 3-phosphate => H2O + 3-(Imidazol-4-yl)-2-oxopropyl phosphate  (cytosol)
   Genes: 226186.12.201_11_8.peg
   MetaNetX MNXR3090

7. Histidinol-phosphate aminotransferase (EC 2.6.1.9) (HSTPTr)
   2-Oxoglutarate + L-Histidinol phosphate <=> L-glutamate + 3-(Imidazol-4-yl)-2-oxopropyl phosphate  (cytosol)
   Genes: 226186.12.200_9.peg
   MetaNetX MNXR31722

8. histidinol-phosphatase (HISTP), EC 3.1.3.15
   H2O + L-Histidinol phosphate => L-Histidinol + phosphate  (cytosol)
   Genes: 226186.12.201_11_8.peg or 226186.12.4329_11.peg
   MetaNetX MNXR2969

9. histidinol dehydrogenase (HISTD), EC 1.1.1.23
   H2O + L-Histidinol + 2 NAD+ => 3 H+ + L-histidine + 2 NADH  (cytosol)
   Genes: 226186.12.199_15.peg
   MetaNetX MNXR2968

10. Histidase (HISD), EC 4.3.1.3
   L-histidine => Ammonium + Urocanate  (cytosol)
   Genes: 6666666.58896.peg.2878
   MetaNetX MNXR83116

11. Urocanase (URCN), EC 4.2.1.49
   H2O + Urocanate => 4-Imidazolone-5-propanoate  (cytosol)
   Genes: 6666666.58896.peg.2882
   KEGG R02914; MetaNetX MNXR105150

12. Imidazolonepropionase (IZPN), EC 3.5.2.7
   4-Imidazolone-5-propanoate + H2O => N-Formimidoyl-L-glutamate + H+  (cytosol)
   Genes: 6666666.58896.peg.2880
   Rhea 23663; KEGG R02288; MetaNetX MNXR100896

13. Glutamate Formimidoyltransferase (GluForTx), EC 2.1.2.5, 4.3.1.4
   N-Formimidoyl-L-glutamate + H+ + 5,6,7,8-Tetrahydrofolate => 5-Formiminotetrahydrofolate + L-glutamate  (cytosol)
   Rhea 15100; KEGG R02287; MetaNetX MNXR100281

14. L-histidinol:NAD+ oxidoreductase (HISTDOX)
   L-Histidinol + NAD+ <=> H+ + L-Histidinal + NADH  (cytosol)
   Genes: 6666666.58896.peg.217
   MetaNetX MNXR58251

15. L-histidinal:NAD+ oxidoreductase (HISTLOX)
   H2O + L-Histidinal + NAD+ => 2 H+ + L-histidine + NADH  (cytosol)
   Genes: 6666666.58896.peg.217
   MetaNetX MNXR59227

16. iad[c] amidohydrolase (INHINDH), EC 3.5.1.4
   H2O + Indole-3-acetamide => indole-3-acetate + Ammonium  (cytosol)
   Genes: 6666666.58896.peg.920
   MetaNetX MNXR81679

Genes: 226186.12.198_1.peg, 6666666.58896.peg.2878, 226186.12.199_15.peg, 6666666.58896.peg.217, 226186.12.201_11_8.peg, 226186.12.4329_11.peg, 226186.12.200_9.peg, 226186.12.peg.2480, 6666666.58896.peg.4551, 6666666.58896.peg.920, 6666666.58896.peg.2880, 226186.12.1412_5_4.peg, 226186.12.1414_6.peg, 6666666.58896.peg.2882